LPS lipid A biosynthesis in Pseudomonas taeanensis MS-3

Class: Bacterial outer membrane biogenesis. Proteins placed by automatic annotation (unreviewed entries).

Member: glucosamine-1-phosphate N-acetyltransferase (EC 2.3.1.157); UDP-N-acetylglucosamine diphosphorylase (EC 2.7.7.23). Genes: glmU (TMS3_0102905, A0A0A1YPD3)
  alpha-D-glucosamine 1-phosphate + acetyl-CoA = N-acetyl-alpha-D-glucosamine 1-phosphate + CoA + H(+) [RHEA:13725]
  N-acetyl-alpha-D-glucosamine 1-phosphate + UTP + H(+) = UDP-N-acetyl-alpha-D-glucosamine + diphosphate [RHEA:13509]
Member: UDP-3-O-(3-hydroxymyristoyl)glucosamine N-acyltransferase (EC 2.3.1.191). Genes: lpxD (TMS3_0110640, A0A0A1YLX8)
  a UDP-3-O-[(3R)-3-hydroxyacyl]-alpha-D-glucosamine + a (3R)-hydroxyacyl-[ACP] = a UDP-2-N,3-O-bis[(3R)-3-hydroxyacyl]-alpha-D-glucosamine + holo-[ACP] + H(+) [RHEA:53836]
Member: lipid-A-disaccharide synthase (EC 2.4.1.182). Genes: lpxB (TMS3_0110655, A0A0A1YLM7)
  a lipid X + a UDP-2-N,3-O-bis[(3R)-3-hydroxyacyl]-alpha-D-glucosamine = a lipid A disaccharide + UDP + H(+) [RHEA:67828]
